Peptidoglycan biosynthesis - Rubinisphaera brasiliensis
KEGG pathway pbs00550
Organism: Rubinisphaera brasiliensis (Prokaryotes > Bacteria > Planctomycetota > Rubinisphaera)
The steps and any description are KEGG's general ones. This genome's genes are matched to them by orthology.
Class: Metabolism > Glycan biosynthesis and metabolism

Peptidoglycan is a macromolecule made of long aminosugar strands cross-linked by short peptides. It forms the cell wall in bacteria surrounding the cytoplasmic membrane. The glycan strands are typically comprised of repeating N-acetylglucosamine (GlcNAc) and N-acetylmuramic acid (MurNAc) disaccharides. Each MurNAc is linked to a peptide of three to five amino acid residues. Disaccharide subunits are first assembled on the cytoplasmic side of the bacterial membrane on a polyisoprenoid anchor (lipid I and II). Polymerization of disaccharide subunits by transglycosylases and cross-linking of glycan strands by transpeptidases occur on the other side of the membrane. Bacterial cell wall biosynthesis inhibitors form a major class of antibiotics.

## Reactions
- UDP-N-acetyl-alpha-D-glucosamine => UDP-N-acetyl-3-(1-carboxyvinyl)-D-glucosamine. Phosphoenolpyruvate + UDP-N-acetyl-alpha-D-glucosamine <=> UDP-N-acetyl-3-(1-carboxyvinyl)-D-glucosamine + Orthophosphate (R00660, EC 2.5.1.7). Catalysed by UDP-N-acetylglucosamine 1-carboxyvinyltransferase: Plabr_0514.
- UDP-N-acetyl-3-(1-carboxyvinyl)-D-glucosamine => UDP-N-acetylmuramate. UDP-N-acetylmuramate + NAD+ <=> UDP-N-acetyl-3-(1-carboxyvinyl)-D-glucosamine + NADH + H+ (R03191, EC 1.3.1.98). Catalysed by UDP-N-acetylmuramate dehydrogenase: Plabr_2587.
- UDP-N-acetylmuramate => UDP-N-acetylmuramoyl-L-alanine. ATP + UDP-N-acetylmuramate + L-Alanine <=> ADP + Orthophosphate + UDP-N-acetylmuramoyl-L-alanine (R03193, EC 6.3.2.8). Catalysed by UDP-N-acetylmuramate--alanine ligase: Plabr_2586.
- UDP-N-acetylmuramoyl-L-alanine => UDP-N-acetylmuramoyl-L-alanyl-D-glutamate. ATP + UDP-N-acetylmuramoyl-L-alanine + D-Glutamate <=> ADP + Orthophosphate + UDP-N-acetylmuramoyl-L-alanyl-D-glutamate (R02783, EC 6.3.2.9). Catalysed by UDP-N-acetylmuramoylalanine--D-glutamate ligase: Plabr_0268.
- UDP-N-acetylmuramoyl-L-alanyl-gamma-D-glutamyl-L-lysine + D-Alanyl-D-alanine => UDPMurNAc(oyl-L-Ala-D-gamma-Glu-L-Lys-D-Ala-D-Ala). ATP + UDP-N-acetylmuramoyl-L-alanyl-gamma-D-glutamyl-L-lysine + D-Alanyl-D-alanine <=> ADP + Orthophosphate + UDPMurNAc(oyl-L-Ala-D-gamma-Glu-L-Lys-D-Ala-D-Ala) (R04573, EC 6.3.2.10). Catalysed by UDP-N-acetylmuramoyl-tripeptide--D-alanyl-D-alanine ligase: Plabr_3354.
- UDPMurNAc(oyl-L-Ala-D-gamma-Glu-L-Lys-D-Ala-D-Ala) + di-trans,poly-cis-Undecaprenyl phosphate => MurAc(oyl-L-Ala-D-gamma-Glu-L-Lys-D-Ala-D-Ala)-diphospho-undecaprenol. UDPMurNAc(oyl-L-Ala-D-gamma-Glu-L-Lys-D-Ala-D-Ala) + di-trans,poly-cis-Undecaprenyl phosphate <=> UMP + MurAc(oyl-L-Ala-D-gamma-Glu-L-Lys-D-Ala-D-Ala)-diphospho-undecaprenol (R05629, EC 2.7.8.13). Catalysed by phospho-N-acetylmuramoyl-pentapeptide-transferase: Plabr_4642.
- MurAc(oyl-L-Ala-D-gamma-Glu-L-Lys-D-Ala-D-Ala)-diphospho-undecaprenol => Undecaprenyl-diphospho-N-acetylmuramoyl-(N-acetylglucosamine)-L-alanyl-gamma-D-glutamyl-L-lysyl-D-alanyl-D-alanine. MurAc(oyl-L-Ala-D-gamma-Glu-L-Lys-D-Ala-D-Ala)-diphospho-undecaprenol + UDP-N-acetyl-alpha-D-glucosamine <=> Undecaprenyl-diphospho-N-acetylmuramoyl-(N-acetylglucosamine)-L-alanyl-gamma-D-glutamyl-L-lysyl-D-alanyl-D-alanine + UDP (R05662, EC 2.4.1.227). Catalysed by UDP-N-acetylglucosamine--N-acetylmuramyl-(pentapeptide) pyrophosphoryl-undecaprenol N-acetylglucosamine transferase: Plabr_2771.
- UDP-N-acetylmuramoyl-L-alanyl-D-glutamate => UDP-N-acetylmuramoyl-L-alanyl-gamma-D-glutamyl-meso-2,6-diaminopimelate. ATP + UDP-N-acetylmuramoyl-L-alanyl-D-glutamate + meso-2,6-Diaminoheptanedioate <=> ADP + Orthophosphate + UDP-N-acetylmuramoyl-L-alanyl-gamma-D-glutamyl-meso-2,6-diaminopimelate (R02788, EC 6.3.2.13). Catalysed by UDP-N-acetylmuramoyl-L-alanyl-D-glutamate--2,6-diaminopimelate ligase: Plabr_3355.
- UDP-N-acetylmuramoyl-L-alanyl-gamma-D-glutamyl-meso-2,6-diaminopimelate + D-Alanyl-D-alanine => UDP-N-acetylmuramoyl-L-alanyl-D-glutamyl-6-carboxy-L-lysyl-D-alanyl-D-alanine. ATP + UDP-N-acetylmuramoyl-L-alanyl-gamma-D-glutamyl-meso-2,6-diaminopimelate + D-Alanyl-D-alanine <=> ADP + Orthophosphate + UDP-N-acetylmuramoyl-L-alanyl-D-glutamyl-6-carboxy-L-lysyl-D-alanyl-D-alanine (R04617, EC 6.3.2.10). Catalysed by UDP-N-acetylmuramoyl-tripeptide--D-alanyl-D-alanine ligase: Plabr_3354.
- UDP-N-acetylmuramoyl-L-alanyl-D-glutamyl-6-carboxy-L-lysyl-D-alanyl-D-alanine + di-trans,poly-cis-Undecaprenyl phosphate => Undecaprenyl-diphospho-N-acetylmuramoyl-L-alanyl-D-glutamyl-meso-2,6-diaminopimeloyl-D-alanyl-D-alanine. UDP-N-acetylmuramoyl-L-alanyl-D-glutamyl-6-carboxy-L-lysyl-D-alanyl-D-alanine + di-trans,poly-cis-Undecaprenyl phosphate <=> UMP + Undecaprenyl-diphospho-N-acetylmuramoyl-L-alanyl-D-glutamyl-meso-2,6-diaminopimeloyl-D-alanyl-D-alanine (R05630, EC 2.7.8.13). Catalysed by phospho-N-acetylmuramoyl-pentapeptide-transferase: Plabr_4642.
- Undecaprenyl-diphospho-N-acetylmuramoyl-L-alanyl-D-glutamyl-meso-2,6-diaminopimeloyl-D-alanyl-D-alanine => Undecaprenyl-diphospho-N-acetylmuramoyl-(N-acetylglucosamine)-L-alanyl-D-glutamyl-meso-2,6-diaminopimeloyl-D-alanyl-D-alanine. Undecaprenyl-diphospho-N-acetylmuramoyl-L-alanyl-D-glutamyl-meso-2,6-diaminopimeloyl-D-alanyl-D-alanine + UDP-N-acetyl-alpha-D-glucosamine <=> Undecaprenyl-diphospho-N-acetylmuramoyl-(N-acetylglucosamine)-L-alanyl-D-glutamyl-meso-2,6-diaminopimeloyl-D-alanyl-D-alanine + UDP (R05032, EC 2.4.1.227). Catalysed by UDP-N-acetylglucosamine--N-acetylmuramyl-(pentapeptide) pyrophosphoryl-undecaprenol N-acetylglucosamine transferase: Plabr_2771.
- UDP-N-acetyl-3-(1-carboxyvinyl)-D-glucosamine => UDP-N-acetylmuramate. UDP-N-acetylmuramate + NADP+ <=> UDP-N-acetyl-3-(1-carboxyvinyl)-D-glucosamine + NADPH + H+ (R03192, EC 1.3.1.98). Catalysed by UDP-N-acetylmuramate dehydrogenase: Plabr_2587.
- D-Alanine <=> D-Alanyl-D-alanine. ATP + 2 D-Alanine <=> ADP + Orthophosphate + D-Alanyl-D-alanine (R01150, EC 6.3.2.4). Catalysed by D-alanine-D-alanine ligase: Plabr_2559, Plabr_4555, Plabr_4556.
- trans,trans-Farnesyl diphosphate => di-trans,poly-cis-Undecaprenyl diphosphate. trans,trans-Farnesyl diphosphate + 8 Isopentenyl diphosphate <=> di-trans,poly-cis-Undecaprenyl diphosphate + 8 Diphosphate (R06447, EC 2.5.1.31). Catalysed by undecaprenyl diphosphate synthase: Plabr_0615.
- di-trans,poly-cis-Undecaprenyl diphosphate => di-trans,poly-cis-Undecaprenyl phosphate. di-trans,poly-cis-Undecaprenyl diphosphate + H2O <=> di-trans,poly-cis-Undecaprenyl phosphate + Orthophosphate (R05627, EC 3.6.1.27). Catalysed by undecaprenyl-diphosphatase: Plabr_4683.

## Other genes on the map
- Plabr_4484: penicillin-binding protein transpeptidase [K05515; EC 3.4.16.4]
- Plabr_0296: Peptidoglycan glycosyltransferase [K03587; EC 3.4.16.4]
- Plabr_1889: Serine-type D-Ala-D-Ala carboxypeptidase [K07258; EC 3.4.16.4]
